Pathway: Ribosome - Chlamydia caviae
KEGG pathway cca03010
Organism: Chlamydia caviae (Prokaryotes > Bacteria > Chlamydiota > Chlamydia)
Derived from the reference map by orthology, which does not show that the pathway is active here.
Class: Genetic Information Processing > Translation

[Genes]
CCA_r03: 16S ribosomal RNA [K01977]
CCA_r02: 23S ribosomal RNA [K01980]
CCA_r01: 5S ribosomal RNA [K01985]
rpsA (CCA_00467): ribosomal protein S1 [K02945]
rpsB (CCA_00046): ribosomal protein S2 [K02967]
rpsC (CCA_00099): ribosomal protein S3 [K02982]
rpsD (CCA_00011): ribosomal protein S4 [K02986]
rpsE (CCA_00109): ribosomal protein S5 [K02988]
rpsF (CCA_00818): ribosomal protein S6 [K02990]
rpsG (CCA_00191): ribosomal protein S7 [K02992]
rpsH (CCA_00106): ribosomal protein S8 [K02994]
rpsI (CCA_00533): ribosomal protein S9 [K02996]
rpsJ (CCA_00193): ribosomal protein S10 [K02946]
rpsK (CCA_00113): ribosomal protein S11 [K02948]
rpsL (CCA_00190): ribosomal protein S12 [K02950]
rpsM (CCA_00112): ribosomal protein S13 [K02952]
rpsN (CCA_00833): ribosomal protein S14 [K02954]
rpsO (CCA_00761): ribosomal protein S15 [K02956]
rpsP (CCA_00657): ribosomal protein S16 [K02959]
rpsQ (CCA_00102): ribosomal protein S17 [K02961]
rpsR (CCA_00817): ribosomal protein S18 [K02963]
rpsS (CCA_00097): ribosomal protein S19 [K02965]
rpsT (CCA_01003): ribosomal protein S20 [K02968]
rpsU (CCA_00322): ribosomal protein S21 [K02970]
rplA (CCA_00694): ribosomal protein L1 [K02863]
rplB (CCA_00096): ribosomal protein L2 [K02886]
rplC (CCA_00093): ribosomal protein L3 [K02906]
rplD (CCA_00094): ribosomal protein L4 [K02926]
rplE (CCA_00105): ribosomal protein L5 [K02931]
rplF (CCA_00107): ribosomal protein L6 [K02933]
rplI (CCA_00816): ribosomal protein L9 [K02939]
rplJ (CCA_00693): ribosomal protein L10 [K02864]
rplK (CCA_00695): ribosomal protein L11 [K02867]
rplL (CCA_00692): ribosomal protein L7/L12 [K02935]
rplM (CCA_00532): ribosomal protein L13 [K02871]
rplN (CCA_00103): ribosomal protein L14 [K02874]
rplO (CCA_00110): ribosomal protein L15 [K02876]
rplP (CCA_00100): ribosomal protein L16 [K02878]
rplQ (CCA_00115): ribosomal protein L17 [K02879]
rplR (CCA_00108): ribosomal protein L18 [K02881]
rplS (CCA_00655): ribosomal protein L19 [K02884]
rplT (CCA_00769): ribosomal protein L20 [K02887]
rplU (CCA_00197): ribosomal protein L21 [K02888]
rplV (CCA_00098): ribosomal protein L22 [K02890]
rplW (CCA_00095): ribosomal protein L23 [K02892]
rplX (CCA_00104): ribosomal protein L24 [K02895]
CCA_00820: ribosomal 5S rRNA E-loop binding protein Ctc/L25/TL5 [K02897]
rpmA (CCA_00198): ribosomal protein L27 [K02899]
rpmB (CCA_00455): ribosomal protein L28 [K02902]
rpmC (CCA_00101): ribosomal protein L29 [K02904]
rpmE (CCA_00661): ribosomal protein L31 [K02909]
rpmF (CCA_00808): ribosomal protein L32 [K02911]
rpmG (CCA_00527): ribosomal protein L33 [K02913]
rpmI (CCA_00770): ribosomal protein L35 [K02916]
rpmJ (CCA_00834): ribosomal protein L36 [K02919]
